Organism: Mus musculus
Source: Rat Genome Database disease ontology annotations
Evidence codes: ISO sequence orthology

Genes annotated directly (1):
- Jph2 (junctophilin 2): ISO from OMIM; ISO from ClinVar PMID:17476457

Disease: hypertrophic cardiomyopathy 17
A familial hypertrophic cardiomyopathy that has material basis in heterozygous mutation in the junctophilin gene (JPH2) on chromosome 20q12.
Identifier: DOID:0110323
Synonyms: cardiomyopathy familial hypertrophic 17; CMH17
Parent terms: is a familial hypertrophic cardiomyopathy
